AGORA2 Bifidobacterium pseudocatenulatum ERR2221142: Terpenoid backbone biosynthesis
Organism: Bifidobacterium pseudocatenulatum ERR2221142
13 reactions and 7 genes.

reaction | equation | compartment | EC | gene rule | PMID
DXPS: 1-deoxy-D-xylulose 5-phosphate synthase | Glyceraldehyde 3-phosphate + H+ + Pyruvate -> CO2 + 1-deoxy-D-xylulose 5-phosphate | cytosol | 4.1.3.37 | ERR2221142.contigs.RAST.CDS.1680 | -
DXPRIr: 1-deoxy-D-xylulose reductoisomerase, reversible | 1-deoxy-D-xylulose 5-phosphate + H+ + NADPH <-> 2-C-methyl-D-erythritol 4-phosphate + NADP+ | cytosol | 1.1.1.267 | ERR2221142.contigs.RAST.CDS.531 | -
MEPCT: 2-C-methyl-D-erythritol 4-phosphate cytidylyltransferase | 2-C-methyl-D-erythritol 4-phosphate + CTP + H+ -> 4-(cytidine 5-diphospho)-2-C-methyl-D-erythritol + Diphosphate | cytosol | 2.7.7.60 | ERR2221142.contigs.RAST.CDS.1423 | -
CDPMEK: 4-(cytidine 5-diphospho)-2-C-methyl-D-erythritol kinase | 4-(cytidine 5-diphospho)-2-C-methyl-D-erythritol + ATP -> 2-phospho-4-(cytidine 5-diphospho)-2-C-methyl-D-erythritol + ADP + H+ | cytosol | 2.7.1.148 | ERR2221142.contigs.RAST.CDS.1096 | -
MECDPS: 2-C-methyl-D-erythritol 2,4-cyclodiphosphate synthase | 2-phospho-4-(cytidine 5-diphospho)-2-C-methyl-D-erythritol -> 2-C-methyl-D-erythritol 2,4-cyclodiphosphate + CMP | cytosol | 4.6.1.12 | ERR2221142.contigs.RAST.CDS.1863 | -
MECDPDH2: 2C-methyl-D-erythritol 2,4 cyclodiphosphate dehydratase | 2-C-methyl-D-erythritol 2,4-cyclodiphosphate + NADH -> 1-hydroxy-2-methyl-2-(E)-butenyl 4-diphosphate + H2O + NAD+ | cytosol | 1.17.7.1 | ERR2221142.contigs.RAST.CDS.532 | -
DMPPS: 1-hydroxy-2-methyl-2-(E)-butenyl 4-diphosphate reductase (dmpp) | 1-hydroxy-2-methyl-2-(E)-butenyl 4-diphosphate + H+ + NADH -> Dimethylallyl diphosphate + H2O + NAD+ | cytosol | 1.17.1.2 | ERR2221142.contigs.RAST.CDS.619 | -
DMPPS2r: 4-hydroxy-3-methylbut-2-enyl diphosphate reductase (NADP), reversible | 1-hydroxy-2-methyl-2-(E)-butenyl 4-diphosphate + H+ + NADPH <-> Dimethylallyl diphosphate + H2O + NADP+ | cytosol | 1.17.1.2 | ERR2221142.contigs.RAST.CDS.619 | -
IPDPS: 1-hydroxy-2-methyl-2-(E)-butenyl 4-diphosphate reductase (ipdp) | 1-hydroxy-2-methyl-2-(E)-butenyl 4-diphosphate + H+ + NADH -> H2O + Isopentenyl diphosphate + NAD+ | cytosol | 1.17.1.2 | ERR2221142.contigs.RAST.CDS.619 | -
HETT: all-trans-Heptaprenyltransferase | all-trans-Heptaprenyl diphosphate + Isopentenyl diphosphate -> all-trans-Octaprenyl diphosphate + Diphosphate | cytosol | 2.5.1.90 | - | -
HEXTT: trans-hexaprenyltranstransferase | all-trans-Hexaprenyl diphosphate + Isopentenyl diphosphate -> all-trans-Heptaprenyl diphosphate + Diphosphate | cytosol | 2.5.1.30 | - | -
IPFPHS: Hexaprenyl-pyrophosphate-synthase | Farnesyl diphosphate + 3 Isopentenyl diphosphate -> all-trans-Hexaprenyl diphosphate + 3 Diphosphate | cytosol | 2.5.1.83 | - | -
IPDPS2: isopentenyl-diphosphateNAD(P)+ oxidoreductase | 1-hydroxy-2-methyl-2-(E)-butenyl 4-diphosphate + H+ + NADPH -> H2O + Isopentenyl diphosphate + NADP+ | cytosol | 1.17.1.2 | ERR2221142.contigs.RAST.CDS.619 | -